Organism: Mesomycoplasma flocculare ATCC 27399. Proteins placed by automatic annotation (unreviewed entries).

Sub-pathway: protein N(6)-(lipoyl)lysine from lipoate
Step 1 of 2: lipoate--protein ligase (EC 6.3.1.20). Genes: lplA (MYF_01845, A0A0A8E785)
  L-lysyl-[lipoyl-carrier protein] + (R)-lipoate + ATP = N(6)-[(R)-lipoyl]-L-lysyl-[lipoyl-carrier protein] + AMP + diphosphate + H(+) [RHEA:49288]

Pathway: protein lipoylation via exogenous pathway (protein modification) in Mesomycoplasma flocculare ATCC 27399.
